(S)-allantoin degradation in Sinorhizobium alkalisoli

Class: Nitrogen metabolism. Proteins placed by automatic annotation (unreviewed entries).

Member: ureidoglycolate lyase (EC 4.3.2.3). Genes: allA (A8M32_24940, A0A1E3V544), allA (A8M32_09140, A0A1E3VDD7)
  (S)-ureidoglycolate = urea + glyoxylate [RHEA:11304]
